Cricetulus griseus_GCF_000223135.1.seed (wupeng1998/PEAR): Alanine, aspartate and glutamate metabolism
Organism: Cricetulus griseus
17 reactions and 51 genes.
The model file names no subsystems; reactions are grouped by the subsystem or pathway that their identifiers have in BiGG, VMH, KEGG or MetaCyc, so a group may be only a fragment of its pathway.

1. Succinate-semialdehyde:NADP+ oxidoreductase, EC 1.2.1.16, 1.2.1.79
   H2O + NADP + 4-Oxobutanoate => NADPH + Succinate + 2 H+  (cytosol)
   Genes: XP_003502254.3

2. N-Acetyl-L-aspartate amidohydrolase, EC 3.5.1.15
   H2O + N-Acetyl-L-aspartate <=> Acetate + L-Aspartate  (cytosol)
   Genes: XP_003509995.1 or XP_007648762.1 or XP_007648764.1 or XP_007648763.1 or XP_035316683.1 or XP_035316198.1 or XP_035316685.1 or XP_035316682.1

3. L-aspartate:L-glutamine amido-ligase (AMP-forming), EC 6.3.5.4
   H2O + ATP + L-Aspartate + L-Glutamine => PPi + AMP + L-Glutamate + 2 H+ + L-Asparagine  (cytosol)
   Genes: XP_003509835.1 or XP_003509834.1

4. L-Alanine:2-oxoglutarate aminotransferase, EC 2.6.1.2
   2-Oxoglutarate + L-Alanine <=> Pyruvate + L-Glutamate  (cytosol)
   Genes: XP_007650062.2 or XP_003507701.1

5. L-glutamine:D-fructose-6-phosphate isomerase (deaminating), EC 2.6.1.16
   L-Glutamine + D-fructose-6-phosphate <=> L-Glutamate + D-Glucosamine phosphate  (cytosol)
   Genes: XP_003505420.1

6. L-Glutamate:NAD+ oxidoreductase (deaminating), EC 1.4.1.2, 1.4.1.3, 1.4.1.4
   H2O + NAD + L-Glutamate <=> NADH + NH3 + 2-Oxoglutarate + H+  (cytosol)
   Genes: XP_003495404.2

7. L-Glutamate:NADP+ oxidoreductase (deaminating), EC 1.4.1.3, 1.4.1.4
   H2O + NADP + L-Glutamate <=> NADPH + NH3 + 2-Oxoglutarate + H+  (cytosol)
   Genes: XP_003495404.2

8. L-Aspartate:2-oxoglutarate aminotransferase, EC 2.6.1.1
   2-Oxoglutarate + L-Aspartate <=> L-Glutamate + Oxaloacetate  (cytosol)
   Genes: XP_035293499.1 or XP_035293497.1 or XP_007648841.3 or XP_035293493.1 or XP_035293502.1 or XP_035293500.1 or XP_035293503.1 or XP_035293501.1 or XP_035293494.1 or XP_035293496.1 or XP_003497817.1 or XP_035293498.1 or XP_003515282.2 or XP_035293495.1

9. L-Glutamate:ammonia ligase (ADP-forming), EC 6.3.1.2
   ATP + NH3 + L-Glutamate => ADP + Phosphate + L-Glutamine + H+  (cytosol)
   Genes: XP_003502909.2 or NP_001233699.1

10. L-Glutamine amidohydrolase, EC 3.5.1.2, 3.5.1.38, 6.3.5.4
   H2O + L-Glutamine => NH3 + L-Glutamate  (cytosol)
   Genes: XP_035317795.1 or XP_016835749.1 or XP_035317796.1 or XP_003497094.1 or XP_027287619.1 or XP_007653441.1 or XP_003505741.1 or XP_016832720.1

11. (S)-1-pyrroline-5-carboxylate:NADP+ oxidoreductase, EC 1.5.1.12
   2 H2O + NADP + 1-Pyrroline-5-carboxylate <=> NADPH + L-Glutamate + H+  (cytosol)
   Genes: XP_027239733.1

12. L-glutamine:D-fructose-6-phosphate isomerase (deaminating), EC 2.6.1.16
   L-Glutamine + 6-O-phosphonato-beta-D-fructofuranose => L-Glutamate + D-Glucosamine phosphate  (cytosol)

13. L-Asparagine amidohydrolase, EC 3.5.1.1, 3.5.1.38
   H2O + L-Asparagine => NH3 + L-Aspartate  (cytosol)
   Genes: XP_035305013.1 or XP_035305009.1 or XP_035305008.1

14. L-Citrulline:L-aspartate ligase (AMP-forming), EC 6.3.4.5
   ATP + L-Aspartate + Citrulline => PPi + AMP + 2 H+ + L-Argininosuccinate  (cytosol)
   Genes: XP_035294284.1 or XP_027240672.2

15. 2-(Nomega-L-arginino)succinate arginine-lyase (fumarate-forming), EC 4.3.2.1
   L-Argininosuccinate <=> L-Arginine + Fumarate  (cytosol)
   Genes: XP_003513030.1 or XP_007651551.1

16. Carbon-dioxide:ammonia ligase (ADP-forming,carbamate-phosphorylating), EC 6.3.4.16, 6.3.4.16-
   H2O + 2 ATP + CO2 + NH3 => 2 ADP + Phosphate + 3 H+ + Carbamoylphosphate  (cytosol)
   Genes: XP_003507977.3 or XP_027297148.2 or XP_007640660.1 or XP_016834575.3

17. L-Alanine:glyoxylate aminotransferase, EC 2.6.1.44
   L-Alanine + Glyoxalate => Pyruvate + Glycine  (cytosol)